3',5'-cyclic AMP degradation in Peucedramus taeniatus

Class: Purine metabolism. Proteins placed by automatic annotation (unreviewed entries).

Sub-pathway: AMP from 3',5'-cyclic AMP
Step 1 of 1: 3',5'-cyclic-AMP phosphodiesterase (EC 3.1.4.53). Genes: Pde4b_1 (PEUTAE_R03649, A0A852FSY4)
  3',5'-cyclic AMP + H2O = AMP + H(+) [RHEA:25277]

Not placed at a step:
Other members. Genes: Pde8a (PEUTAE_R07507, A0A852F7U2)
